# RNA polymerase - Pseudooceanicola algae
KEGG pathway palw03020
Organism: Pseudooceanicola algae (Prokaryotes > Bacteria > Alphaproteobacteria > Pseudooceanicola)
Derived from the reference map by orthology, which does not show that the pathway is active here.
Class: Genetic Information Processing > Transcription

## Genes
rpoA (PSAL_020110): DNA-directed RNA polymerase subunit alpha [K03040; EC 2.7.7.6]
rpoB (PSAL_020470): DNA-directed RNA polymerase subunit beta [K03043; EC 2.7.7.6]
rpoC (PSAL_020460): DNA-directed RNA polymerase subunit beta' [K03046; EC 2.7.7.6]
rpoZ (PSAL_029800): DNA-directed RNA polymerase subunit omega [K03060; EC 2.7.7.6]
